Alpha-ribazole biosynthesis in Kribbella jiaozuonensis

Class: Nucleoside biosynthesis. Proteins placed by automatic annotation (unreviewed entries).

Sub-pathway: alpha-ribazole from 5,6-dimethylbenzimidazole
Step 1 of 2: nicotinate-nucleotide--dimethylbenzimidazole phosphoribosyltransferase (EC 2.4.2.21). Genes: cobT (FDA38_16565, A0A4U3LYG7)
  5,6-dimethylbenzimidazole + nicotinate beta-D-ribonucleotide = alpha-ribazole 5'-phosphate + nicotinate + H(+) [RHEA:11196]
